Pathway: Protein export - Methylocaldum gracile subsp. desertum
KEGG pathway mgrd03060
Organism: Methylocaldum gracile subsp. desertum (Prokaryotes > Bacteria > other Gammaproteobacteria > Methylocaldum)
Genes are placed on KEGG's reference pathway by orthology. The organism may not use every step.
Only part of this genome's gene assignments is listed here.
Class: Genetic Information Processing > Folding, sorting and degradation

[Genes]
arsA (ACR2R6_20630): arsenite/tail-anchored protein-transporting ATPase [K01551; EC 7.3.2.7, 7.3.-.-]
ffs (ACR2R6_10890): signal recognition particle 4.5S RNA [K01983]
secG (ACR2R6_03035): preprotein translocase subunit SecG [K03075]
secY (ACR2R6_22405): preprotein translocase subunit SecY [K03076]
